Carbohydrate-active enzymes of one genome, by CAZy family (locus or protein name [GenBank protein]).
Glycoside Hydrolases (GH) in 48 proteins; GlycosylTransferases (GT) in 48 proteins; Polysaccharide Lyases (PL) in 7 proteins; Carbohydrate Esterases (CE) in 13 proteins; Carbohydrate-Binding Modules (CBM) in 26 proteins

GH1
  BV11031_19445 [QAV10566.1]
  BV11031_19995 [QAV10656.1]
  BV11031_19825 [QAV11295.1]
  BV11031_15275 [QAV09860.1]
GH3
  BV11031_17485 [QAV10239.1]
GH4
  BV11031_14525 [QAV09727.1]
  BV11031_02660 [QAV07571.1]
  BV11031_14035 [QAV09635.1]
  BV11031_20235 [QAV10701.1]
GH5+CBM3
  BV11031_07980 [QAV11188.1]
GH11
  BV11031_07595 [QAV08481.1]
GH13
  BV11031_16960 [QAV10159.1]
  BV11031_01700 [QAV07413.1]
GH13+CBM26
  BV11031_16850 [QAV10140.1]
GH16
  BV11031_15050 [QAV09825.1]
GH18
  BV11031_00255 [QAV07154.1]
GH23
  BV11031_12315 [QAV11229.1]
  BV11031_15745 [QAV09944.1]
  BV11031_09130 [QAV08743.1]
  BV11031_07540 [QAV08473.1]
GH26
  BV11031_15255 [QAV09856.1]
GH30
  BV11031_07970 [QAV08538.1]
GH32
  BV11031_20515 [QAV10753.1]
  BV11031_00145 [QAV07136.1]
GH32+CBM66
  BV11031_04780 [QAV07963.1]
GH42
  BV11031_14550 [QAV09732.1]
  BV11031_00205 [QAV07145.1]
GH43
  BV11031_19740 [QAV10622.1]
  BV11031_03585 [QAV07741.1]
GH43+CBM6
  BV11031_07965 [QAV08537.1]
GH43+CBM91
  BV11031_08275 [QAV08590.1]
GH51
  BV11031_03740 [QAV07770.1]
  BV11031_03630 [QAV07749.1]
GH68
  BV11031_00150 [QAV07137.1]
  BV11031_22320 [QAV11086.1]
GH73
  BV11031_02155 [QAV07498.1]
  BV11031_04560 [QAV07922.1]
  BV11031_21655 [QAV10964.1]
GH105
  BV11031_14590 [QAV09740.1]
  BV11031_02750 [QAV07588.1]
GH126
  BV11031_16145 [QAV10013.1]
GH146
  BV11031_21475 [QAV10929.1]
GH171
  BV11031_17490 [QAV10240.1]
GHnc
  BV11031_03155 [QAV07659.1]
GT1
  BV11031_07400 [QAV08446.1]
  BV11031_12005 [QAV09280.1]
  BV11031_15330 [QAV09871.1]
  BV11031_01125 [QAV07312.1]
GT2
  BV11031_11320 [QAV09152.1]
  BV11031_11460 [QAV09177.1]
  BV11031_20580 [QAV10766.1]
  BV11031_22380 [QAV11093.1]
  BV11031_21765 [QAV10985.1]
  BV11031_21735 [QAV10979.1]
  BV11031_22395 [QAV11096.1]
  BV11031_11595 [QAV09202.1]
  BV11031_20545 [QAV10759.1]
  BV11031_13855 [QAV09601.1]
  BV11031_14455 [QAV09713.1]
  BV11031_22405 [QAV11098.1]
  BV11031_16130 [QAV10011.1]
  BV11031_07195 [QAV08407.1]
  BV11031_21800 [QAV10990.1]
GT4
  BV11031_21730 [QAV10978.1]
  BV11031_06750 (BshA) [QAV08327.1]
  BV11031_21705 [QAV10974.1]
  BV11031_22385 [QAV11094.1]
  BV11031_22375 [QAV11325.1]
  BV11031_21780 [QAV10987.1]
  BV11031_21805 [QAV11314.1]
  BV11031_05445 [QAV08083.1]
  BV11031_21725 (fragment) [QAV10977.1]
GT5
  BV11031_02365 [QAV07514.1]
GT8
  BV11031_20310 [QAV10716.1]
GT26
  BV11031_21685 [QAV10970.1]
GT28
  BV11031_07040 [QAV08378.1]
  BV11031_10340 (MurG) [QAV08971.1]
  BV11031_11340 [QAV09156.1]
GT35
  BV11031_02370 [QAV07515.1]
GT51
  BV11031_01585 [QAV07394.1]
  BV11031_12995 [QAV09456.1]
  BV11031_20755 [QAV10798.1]
  BV11031_06820 [QAV08340.1]
GT119
  BV11031_20475 [QAV10745.1]
  BV11031_10345 [QAV08972.1]
  BV11031_06145 (FtsW) [QAV08215.1]
  BV11031_10535 [QAV09007.1]
  BV11031_06140 [QAV08214.1]
GT122
  BV11031_22390 [QAV11095.1]
GTnc
  BV11031_21265 (PseG) [QAV10891.1]
  BV11031_14460 [QAV09714.1]
  BV11031_14450 [QAV11246.1]
PL1
  BV11031_07700 [QAV11186.1]
  BV11031_14340 [QAV09691.1]
PL3
  BV11031_22105 [QAV11046.1]
PL9
  BV11031_21330 [QAV10903.1]
PL11
  BV11031_14560 [QAV09734.1]
  BV11031_14565 [QAV09735.1]
PL26
  BV11031_14545 [QAV09731.1]
CE4
  BV11031_14155 (PdaA) [QAV09657.1]
  BV11031_17965 (PdaB) [QAV10317.1]
  BV11031_13240 [QAV09504.1]
  BV11031_09595 [QAV08826.1]
  BV11031_12060 [QAV09291.1]
CE7
  BV11031_16785 [QAV10128.1]
CE8+CE12+CE12
  BV11031_11435 [QAV09174.1]
CE9
  BV11031_22075 (NagA) [QAV11040.1]
CE12
  BV11031_14555 [QAV09733.1]
  BV11031_19965 [QAV10650.1]
  BV11031_14580 [QAV09738.1]
CE14
  BV11031_06745 (Bshb1) [QAV08326.1]
CBM48+GH13
  BV11031_02350 [QAV07511.1]
CBM50
  BV11031_10965 [QAV11216.1]
  BV11031_03195 [QAV07667.1]
  BV11031_11840 [QAV09249.1]
  BV11031_17620 [QAV10255.1]
  BV11031_03960 [QAV07811.1]
  BV11031_17680 [QAV10267.1]
  BV11031_11635 [QAV09210.1]
  BV11031_11700 [QAV09223.1]
  BV11031_04595 [QAV07929.1]
  BV11031_04100 [QAV07839.1]
  BV11031_06470 [QAV08274.1]
CBM50+CBM50
  BV11031_07490 [QAV08463.1]
CBM50+CBM50+CBM50
  BV11031_13365 [QAV09528.1]
CBM50+CBM50+CBM50+CBM50
  BV11031_07405 [QAV08447.1]
CBM50+CBM50+CBM50+CBM50+CBM50
  BV11031_13390 [QAV09533.1]
CBM50+CBM50+GH18
  BV11031_15335 [QAV09872.1]
  BV11031_18825 [QAV10464.1]
CBM63
  BV11031_07710 [QAV08493.1]
CBM68+CBM48+GH13
  BV11031_02845 (PulA) [QAV07605.1]

This is Bacillus vallismortis DSM 11031.